CTP biosynthesis via de novo pathway in Heliobacterium mobile

Class: Pyrimidine metabolism. Proteins placed by automatic annotation (unreviewed entries).

Sub-pathway: UDP from UMP (UMPK route)
Step 1 of 1: UMP kinase (EC 2.7.4.22). Genes: pyrH (GJ688_02365, A0A6I3SBU5)
  UMP + ATP = UDP + ADP [RHEA:24400]

Sub-pathway: CTP from UDP
Step 2 of 2: CTP synthase (glutamine hydrolyzing) (EC 6.3.4.2). Genes: pyrG (GJ688_11230, A0A6I3SKR4)
  UTP + L-glutamine + ATP + H2O = CTP + L-glutamate + ADP + phosphate + 2 H(+) [RHEA:26426]
  L-glutamine + H2O = L-glutamate + NH4(+) [RHEA:15889]
  UTP + NH4(+) + ATP = CTP + ADP + phosphate + 2 H(+) [RHEA:16597]
